# LOC104105769 targets (part 5 of 5)

Organism: Nicotiana tomentosiformis
Source: PlantRegMap

Genes with the motif in their promoter, continued:
LOC104114874, LOC104114878, LOC104114883, LOC104114887, LOC104114888, LOC104114892, LOC104114906, LOC104114908, LOC104114919, LOC104114920, LOC104114929, LOC104114931, LOC104114932, LOC104114935, LOC104114944, LOC104114946, LOC104114955, LOC104114960, LOC104114963, LOC104114974, LOC104114980, LOC104114984, LOC104114989, LOC104115000, LOC104115005,
LOC104115010, LOC104115018, LOC104115019, LOC104115025, LOC104115030, LOC104115034, LOC104115044, LOC104115045, LOC104115047, LOC104115048, LOC104115056, LOC104115057, LOC104115059, LOC104115064, LOC104115075, LOC104115076, LOC104115077, LOC104115084, LOC104115092, LOC104115100, LOC104115104, LOC104115108, LOC104115111, LOC104115117, LOC104115119,
LOC104115126, LOC104115128, LOC104115132, LOC104115135, LOC104115138, LOC104115142, LOC104115143, LOC104115145, LOC104115155, LOC104115158, LOC104115160, LOC104115164, LOC104115166, LOC104115169, LOC104115173, LOC104115179, LOC104115180, LOC104115181, LOC104115182, LOC104115184, LOC104115185, LOC104115186, LOC104115197, LOC104115200, LOC104115206,
LOC104115207, LOC104115209, LOC104115213, LOC104115217, LOC104115218, LOC104115223, LOC104115228, LOC104115230, LOC104115244, LOC104115252, LOC104115253, LOC104115261, LOC104115272, LOC104115273, LOC104115274, LOC104115279, LOC104115298, LOC104115299, LOC104115307, LOC104115309, LOC104115312, LOC104115316, LOC104115323, LOC104115324, LOC104115327,
LOC104115332, LOC104115335, LOC104115338, LOC104115342, LOC104115343, LOC104115344, LOC104115345, LOC104115349, LOC104115364, LOC104115370, LOC104115372, LOC104115377, LOC104115382, LOC104115394, LOC104115395, LOC104115404, LOC104115411, LOC104115412, LOC104115420, LOC104115421, LOC104115426, LOC104115427, LOC104115430, LOC104115432, LOC104115441,
LOC104115447, LOC104115452, LOC104115459, LOC104115464, LOC104115465, LOC104115472, LOC104115473, LOC104115476, LOC104115479, LOC104115490, LOC104115491, LOC104115494, LOC104115503, LOC104115504, LOC104115507, LOC104115516, LOC104115519, LOC104115534, LOC104115536, LOC104115541, LOC104115544, LOC104115545, LOC104115552, LOC104115553, LOC104115557,
LOC104115575, LOC104115581, LOC104115585, LOC104115588, LOC104115593, LOC104115608, LOC104115615, LOC104115616, LOC104115621, LOC104115624, LOC104115633, LOC104115636, LOC104115640, LOC104115642, LOC104115646, LOC104115647, LOC104115653, LOC104115659, LOC104115662, LOC104115671, LOC104115672, LOC104115673, LOC104115675, LOC104115690, LOC104115708,
LOC104115715, LOC104115717, LOC104115718, LOC104115728, LOC104115729, LOC104115738, LOC104115743, LOC104115744, LOC104115753, LOC104115754, LOC104115758, LOC104115767, LOC104115771, LOC104115775, LOC104115785, LOC104115786, LOC104115788, LOC104115792, LOC104115805, LOC104115809, LOC104115813, LOC104115815, LOC104115825, LOC104115826, LOC104115837,
LOC104115841, LOC104115844, LOC104115847, LOC104115849, LOC104115852, LOC104115855, LOC104115857, LOC104115862, LOC104115865, LOC104115866, LOC104115871, LOC104115872, LOC104115877, LOC104115878, LOC104115884, LOC104115888, LOC104115898, LOC104115908, LOC104115910, LOC104115913, LOC104115921, LOC104115923, LOC104115926, LOC104115931, LOC104115937,
LOC104115941, LOC104115944, LOC104115953, LOC104115955, LOC104115965, LOC104115967, LOC104115973, LOC104115974, LOC104115980, LOC104115984, LOC104115989, LOC104115990, LOC104115997, LOC104116002, LOC104116004, LOC104116009, LOC104116021, LOC104116022, LOC104116028, LOC104116031, LOC104116034, LOC104116036, LOC104116043, LOC104116050, LOC104116053,
LOC104116054, LOC104116059, LOC104116069, LOC104116076, LOC104116079, LOC104116084, LOC104116085, LOC104116086, LOC104116091, LOC104116094, LOC104116096, LOC104116101, LOC104116106, LOC104116114, LOC104116122, LOC104116123, LOC104116133, LOC104116139, LOC104116141, LOC104116142, LOC104116155, LOC104116162, LOC104116164, LOC104116168, LOC104116171,
LOC104116180, LOC104116184, LOC104116186, LOC104116188, LOC104116189, LOC104116190, LOC104116194, LOC104116201, LOC104116204, LOC104116207, LOC104116209, LOC104116214, LOC104116216, LOC104116217, LOC104116219, LOC104116223, LOC104116224, LOC104116228, LOC104116239, LOC104116256, LOC104116259, LOC104116260, LOC104116261, LOC104116263, LOC104116276,
LOC104116286, LOC104116287, LOC104116289, LOC104116292, LOC104116297, LOC104116302, LOC104116304, LOC104116306, LOC104116307, LOC104116312, LOC104116313, LOC104116315, LOC104116321, LOC104116323, LOC104116341, LOC104116343, LOC104116349, LOC104116356, LOC104116361, LOC104116368, LOC104116374, LOC104116377, LOC104116381, LOC104116382, LOC104116391,
LOC104116402, LOC104116405, LOC104116408, LOC104116416, LOC104116425, LOC104116430, LOC104116439, LOC104116445, LOC104116453, LOC104116454, LOC104116457, LOC104116461, LOC104116463, LOC104116464, LOC104116470, LOC104116474, LOC104116475, LOC104116489, LOC104116496, LOC104116497, LOC104116500, LOC104116504, LOC104116509, LOC104116511, LOC104116528,
LOC104116531, LOC104116540, LOC104116545, LOC104116557, LOC104116558, LOC104116560, LOC104116565, LOC104116575, LOC104116578, LOC104116590, LOC104116591, LOC104116593, LOC104116594, LOC104116595, LOC104116603, LOC104116617, LOC104116630, LOC104116633, LOC104116634, LOC104116640, LOC104116642, LOC104116648, LOC104116650, LOC104116652, LOC104116653,
LOC104116666, LOC104116667, LOC104116680, LOC104116694, LOC104116700, LOC104116702, LOC104116703, LOC104116711, LOC104116717, LOC104116718, LOC104116720, LOC104116721, LOC104116731, LOC104116737, LOC104116738, LOC104116739, LOC104116744, LOC104116750, LOC104116751, LOC104116752, LOC104116753, LOC104116761, LOC104116765, LOC104116770, LOC104116779,
LOC104116781, LOC104116785, LOC104116795, LOC104116801, LOC104116804, LOC104116808, LOC104116811, LOC104116812, LOC104116824, LOC104116825, LOC104116826, LOC104116829, LOC104116830, LOC104116834, LOC104116838, LOC104116844, LOC104116853, LOC104116859, LOC104116864, LOC104116867, LOC104116871, LOC104116872, LOC104116874, LOC104116876, LOC104116879,
LOC104116883, LOC104116887, LOC104116888, LOC104116890, LOC104116914, LOC104116918, LOC104116919, LOC104116922, LOC104116928, LOC104116930, LOC104116934, LOC104116940, LOC104116945, LOC104116976, LOC104116977, LOC104116978, LOC104116984, LOC104116989, LOC104116995, LOC104116996, LOC104117021, LOC104117023, LOC104117025, LOC104117030, LOC104117031,
LOC104117037, LOC104117049, LOC104117052, LOC104117058, LOC104117061, LOC104117063, LOC104117064, LOC104117069, LOC104117071, LOC104117074, LOC104117075, LOC104117076, LOC104117077, LOC104117079, LOC104117085, LOC104117086, LOC104117090, LOC104117094, LOC104117097, LOC104117099, LOC104117102, LOC104117104, LOC104117105, LOC104117107, LOC104117110,
LOC104117118, LOC104117124, LOC104117127, LOC104117130, LOC104117137, LOC104117140, LOC104117143, LOC104117145, LOC104117146, LOC104117148, LOC104117151, LOC104117152, LOC104117153, LOC104117158, LOC104117160, LOC104117165, LOC104117172, LOC104117173, LOC104117192, LOC104117195, LOC104117197, LOC104117199, LOC104117208, LOC104117213, LOC104117219,
LOC104117220, LOC104117221, LOC104117229, LOC104117237, LOC104117252, LOC104117253, LOC104117256, LOC104117276, LOC104117280, LOC104117283, LOC104117289, LOC104117291, LOC104117297, LOC104117307, LOC104117309, LOC104117315, LOC104117317, LOC104117318, LOC104117319, LOC104117325, LOC104117327, LOC104117329, LOC104117337, LOC104117343, LOC104117370,
LOC104117371, LOC104117389, LOC104117393, LOC104117398, LOC104117408, LOC104117413, LOC104117418, LOC104117420, LOC104117424, LOC104117430, LOC104117434, LOC104117443, LOC104117446, LOC104117447, LOC104117453, LOC104117460, LOC104117468, LOC104117469, LOC104117476, LOC104117477, LOC104117481, LOC104117492, LOC104117497, LOC104117499, LOC104117507,
LOC104117513, LOC104117516, LOC104117521, LOC104117527, LOC104117542, LOC104117545, LOC104117546, LOC104117555, LOC104117558, LOC104117564, LOC104117565, LOC104117572, LOC104117573, LOC104117579, LOC104117585, LOC104117590, LOC104117592, LOC104117598, LOC104117599, LOC104117600, LOC104117604, LOC104117608, LOC104117618, LOC104117620, LOC104117621,
LOC104117624, LOC104117638, LOC104117639, LOC104117658, LOC104117674, LOC104117688, LOC104117689, LOC104117691, LOC104117699, LOC104117708, LOC104117713, LOC104117719, LOC104117720, LOC104117721, LOC104117722, LOC104117730, LOC104117731, LOC104117732, LOC104117734, LOC104117742, LOC104117744, LOC104117747, LOC104117751, LOC104117758, LOC104117759,
LOC104117763, LOC104117765, LOC104117771, LOC104117780, LOC104117781, LOC104117782, LOC104117785, LOC104117795, LOC104117800, LOC104117801, LOC104117802, LOC104117805, LOC104117806, LOC104117812, LOC104117813, LOC104117818, LOC104117824, LOC104117828, LOC104117830, LOC104117835, LOC104117838, LOC104117848, LOC104117852, LOC104117856, LOC104117861,
LOC104117862, LOC104117886, LOC104117887, LOC104117891, LOC104117893, LOC104117902, LOC104117911, LOC104117914, LOC104117919, LOC104117921, LOC104117934, LOC104117936, LOC104117944, LOC104117949, LOC104117955, LOC104117965, LOC104117968, LOC104117969, LOC104117971, LOC104117974, LOC104117977, LOC104117978, LOC104117982, LOC104117984, LOC104118003,
LOC104118009, LOC104118028, LOC104118030, LOC104118031, LOC104118045, LOC104118048, LOC104118053, LOC104118054, LOC104118057, LOC104118062, LOC104118065, LOC104118066, LOC104118067, LOC104118069, LOC104118074, LOC104118077, LOC104118078, LOC104118084, LOC104118085, LOC104118088, LOC104118090, LOC104118104, LOC104118107, LOC104118112, LOC104118113,
LOC104118118, LOC104118119, LOC104118128, LOC104118131, LOC104118135, LOC104118139, LOC104118142, LOC104118162, LOC104118164, LOC104118170, LOC104118179, LOC104118183, LOC104118185, LOC104118189, LOC104118190, LOC104118199, LOC104118204, LOC104118209, LOC104118213, LOC104118215, LOC104118223, LOC104118225, LOC104118232, LOC104118233, LOC104118234,
LOC104118250, LOC104118255, LOC104118261, LOC104118264, LOC104118267, LOC104118272, LOC104118275, LOC104118277, LOC104118278, LOC104118291, LOC104118292, LOC104118293, LOC104118296, LOC104118301, LOC104118302, LOC104118306, LOC104118307, LOC104118308, LOC104118312, LOC104118314, LOC104118319, LOC104118320, LOC104118330, LOC104118344, LOC104118348,
LOC104118349, LOC104118364, LOC104118374, LOC104118377, LOC104118382, LOC104118384, LOC104118393, LOC104118394, LOC104118395, LOC104118402, LOC104118405, LOC104118412, LOC104118422, LOC104118423, LOC104118439, LOC104118455, LOC104118457, LOC104118461, LOC104118467, LOC104118473, LOC104118474, LOC104118481, LOC104118490, LOC104118491, LOC104118492,
LOC104118496, LOC104118502, LOC104118511, LOC104118513, LOC104118514, LOC104118515, LOC104118516, LOC104118538, LOC104118541, LOC104118547, LOC104118549, LOC104118551, LOC104118552, LOC104118557, LOC104118561, LOC104118568, LOC104118571, LOC104118572, LOC104118577, LOC104118581, LOC104118591, LOC104118607, LOC104118610, LOC104118613, LOC104118614,
LOC104118616, LOC104118618, LOC104118619, LOC104118633, LOC104118647, LOC104118648, LOC104118652, LOC104118658, LOC104118664, LOC104118669, LOC104118670, LOC104118675, LOC104118677, LOC104118680, LOC104118684, LOC104118686, LOC104118687, LOC104118692, LOC104118694, LOC104118697, LOC104118700, LOC104118706, LOC104118707, LOC104118708, LOC104118709,
LOC104118717, LOC104118734, LOC104118740, LOC104118746, LOC104118750, LOC104118754, LOC104118756, LOC104118761, LOC104118767, LOC104118770, LOC104118774, LOC104118781, LOC104118787, LOC104118788, LOC104118798, LOC104118803, LOC104118810, LOC104118815, LOC104118821, LOC104118827, LOC104118829, LOC104118830, LOC104118831, LOC104118838, LOC104118853,
LOC104118854, LOC104118859, LOC104118861, LOC104118867, LOC104118870, LOC104118874, LOC104118875, LOC104118876, LOC104118881, LOC104118883, LOC104118884, LOC104118887, LOC104118888, LOC104118907, LOC104118914, LOC104118918, LOC104118923, LOC104118929, LOC104118943, LOC104118946, LOC104118951, LOC104118967, LOC104118968, LOC104118972, LOC104118975,
LOC104118976, LOC104118978, LOC104118980, LOC104118981, LOC104118993, LOC104118994, LOC104118999, LOC104119004, LOC104119010, LOC104119019, LOC104119022, LOC104119023, LOC104119024, LOC104119025, LOC104119026, LOC104119038, LOC104119048, LOC104119049, LOC104119059, LOC104119063, LOC104119072, LOC104119074, LOC104119077, LOC104119085, LOC104119088,
LOC104119089, LOC104119097, LOC104119102, LOC104119103, LOC104119104, LOC104119117, LOC104119118, LOC104119122, LOC104119134, LOC104119140, LOC104119143, LOC104119145, LOC104119155, LOC104119159, LOC104119168, LOC104119170, LOC104119178, LOC104119180, LOC104119182, LOC104119184, LOC104119189, LOC104119190, LOC104119191, LOC104119192, LOC104119194,
LOC104119199, LOC104119200, LOC104119201, LOC104119212, LOC104119223, LOC104119225, LOC104119230, LOC104119232, LOC104119236, LOC104119252, LOC104119254, LOC104119256, LOC104119257, LOC104119263, LOC104119265, LOC104119268, LOC104119273, LOC104119284, LOC104119285, LOC104119289, LOC104119290, LOC104119291, LOC104119299, LOC104119300, LOC104119301,
LOC104119302, LOC104119304, LOC104119312, LOC104119315, LOC104119324, LOC104119327, LOC104119328, LOC104119347, LOC104119362, LOC104119373, LOC104119396, LOC104119398, LOC104119400, LOC104119405, LOC104119413, LOC104119414, LOC104119422, LOC104119424, LOC104119430, LOC104119434, LOC104119435, LOC104119438, LOC104119439, LOC104119448, LOC104119452,
LOC104119456, LOC104119458, LOC104119465, LOC104119466, LOC104119467, LOC104119468, LOC104119469, LOC104119488, LOC104119491, LOC104119496, LOC104119499, LOC104119500, LOC104119502, LOC104119504, LOC104119513, LOC104119515, LOC104119529, LOC104119532, LOC104119534, LOC104119538, LOC104119543, LOC104119544, LOC104119555, LOC104119556, LOC104119557,
LOC104119559, LOC104119561, LOC104119572, LOC104119575, LOC104119589, LOC104119592, LOC104119602, LOC104119603, LOC104119605, LOC104119616, LOC104119630, LOC104119631, LOC104119644, LOC104119646, LOC104119649, LOC104119658, LOC104119660, LOC104119662, LOC104119663, LOC104119671, LOC104119678, LOC104119679, LOC104119688, LOC104119693, LOC104119698,
LOC104119717, LOC104119722, LOC104119730, LOC104119735, LOC104119739, LOC104119740, LOC104119741, LOC104119752, LOC104119758, LOC104119759, LOC104119762, LOC104119770, LOC104119771, LOC104119773, LOC104119779, LOC104119783, LOC104119784, LOC104119785, LOC104119787, LOC104119795, LOC104119800, LOC104119802, LOC104119811, LOC104119815, LOC104119831,
LOC104119835, LOC104119858, LOC104119859, LOC104119860, LOC104119861, LOC104119873, LOC104119874, LOC104119890, LOC104119891, LOC104119893, LOC104119902, LOC104119905, LOC104119910, LOC104119913, LOC104119914, LOC104119915, LOC104119916, LOC104119918, LOC104119919, LOC104119925, LOC104119927, LOC104119931, LOC104119932, LOC104119936, LOC104119937,
LOC104119941, LOC104119942, LOC104119943, LOC104119947, LOC104119951, LOC104119958, LOC104119959, LOC104119961, LOC104119967, LOC104119975, LOC104119977, LOC104119982, LOC104119985, LOC104119986, LOC104119989, LOC104119993, LOC104119999, LOC104120000, LOC104120011, LOC104120015, LOC104120016, LOC104120020, LOC104120022, LOC104120024, LOC104120026,
LOC104120030, LOC104120036, LOC104120037, LOC104120048, LOC104120049, LOC104120052, LOC104120053, LOC104120061, LOC104120065, LOC104120067, LOC104120068, LOC104120070, LOC104120072, LOC104120075, LOC104120076, LOC104120079, LOC104120088, LOC104120093, LOC104120095, LOC104120098, LOC104120105, LOC104120107, LOC104120108, LOC104120111, LOC104120119,
LOC104120123, LOC104120125, LOC104120127, LOC104120134, LOC104120135, LOC104120136, LOC104120157, LOC104120171, LOC104120174, LOC104120178, LOC104120180, LOC104120185, LOC104120190, LOC104120201, LOC104120208, LOC104120209, LOC104120217, LOC104120226, LOC104120231, LOC104120232, LOC104120233, LOC104120242, LOC104120253, LOC104120259, LOC104120261,
LOC104120263, LOC104120270, LOC104120274, LOC104120286, LOC104120287, LOC104120288, LOC104120294, LOC104120296, LOC104120299, LOC104120310, LOC104120315, LOC104120324, LOC104120328, LOC104120331, LOC104120333, LOC104120336, LOC104120346, LOC104120351, LOC104120364, LOC104120365, LOC104120367, LOC104120368, LOC104120369, LOC104120375, LOC104120383,
LOC104120392, LOC104120395, LOC104120402, LOC104120405, LOC104120406, LOC104120407, LOC104120411, LOC104120415, LOC104120416, LOC104120417, LOC104120419, LOC104120422, LOC104120433, LOC104120434, LOC104120441, LOC104120445, LOC104120446, LOC104120453, LOC104120454, LOC104120458, LOC104120459, LOC104120460, LOC104120462, LOC104120463, LOC104120466,
LOC104120469, LOC104120470, LOC104120483, LOC104120488, LOC104120489, LOC104120493, LOC104120498, LOC104120510, LOC104120511, LOC104120515, LOC104120526, LOC104120528, LOC104120529, LOC104120530, LOC104120531, LOC104120552, LOC104120556, LOC104120562, LOC104120572, LOC104120573, LOC104120574, LOC104120577, LOC104120579, LOC104120582, LOC104120584,
LOC104120585, LOC104120591, LOC104120601, LOC104120603, LOC104120609, LOC104120621, LOC104120628, LOC104120629, LOC104120642, LOC104120643, LOC104120665, LOC104120667, LOC104120673, LOC104120677, LOC104120688, LOC104120691, LOC104120713, LOC104120714, LOC104120718, LOC104120721, LOC104120725, LOC104120734, LOC104120738, LOC104120742, LOC104120744,
LOC104120746, LOC104120748, LOC104120749, LOC104120754, LOC104120758, LOC104120766, LOC104120767, LOC104120769, LOC104120770, LOC104120775, LOC104120778, LOC104120788, LOC104120789, LOC104120791, LOC104120797, LOC104120804, LOC104120805, LOC104120811, LOC104120814, LOC104120831, LOC104120834, LOC104120835, LOC104120837, LOC104120841, LOC104120842,
LOC104120843, LOC104120849, LOC104120852, LOC104120853, LOC104120855, LOC104120857, LOC104120858, LOC104120860, LOC104120865, LOC104120866, LOC104120867, LOC104120871, LOC104120877, LOC104120888, LOC104120891, LOC104120901, LOC104120907, LOC104120912, LOC104120916, LOC104120922, LOC104120927, LOC104120935, LOC104120936, LOC104120938, LOC104120939,
LOC104120941, LOC104120943, LOC104120949, LOC104120953, LOC104120954, LOC104120960, LOC104120961, LOC104120962, LOC104120965, LOC104120966, LOC104120973, LOC104120978, LOC104120979, LOC104120982, LOC104120983, LOC104120986, LOC104120992, LOC104120997, LOC104121005, LOC104121009, LOC104121014, LOC104121017, LOC104121022, LOC104121035, LOC104121038,
LOC104121041, LOC104121054, LOC104121056, LOC104121066, LOC104121074, LOC104121076, LOC104121077, LOC104121078, LOC104121080, LOC104121085, LOC104121090, LOC104121093, LOC104121096, LOC104121101, LOC104121106, LOC104121107, LOC104121108, LOC104121110, LOC104121111, LOC104121114, LOC104121115, LOC104121119, LOC104121125, LOC104121128, LOC104121144,
LOC104121148, LOC104121149, LOC104121150, LOC104121156, LOC104121165, LOC104121167, LOC104121177, LOC104121182, LOC104121187, LOC104121193, LOC104121201, LOC104121202, LOC104121205, LOC104121210, LOC104121211, LOC104121215, LOC104121219, LOC104121225, LOC104121226, LOC104121234, LOC104121236, LOC104121239, LOC104121241, LOC104121248, LOC104121253,
LOC104121260, LOC104121261, LOC104121266, LOC104121269, LOC104121273, LOC104121278, LOC104121286, LOC104121289, LOC104121303, LOC104121306, LOC104121307, LOC104121308, LOC104121313, LOC104121314, LOC104121318, LOC104121332, LOC104121353, LOC104121357, LOC104121359, LOC104121367, LOC104121373, LOC104121375, LOC104121380, LOC104121381, LOC104121384,
LOC104121391, LOC104121400, LOC104121418, LOC104121419, LOC104121421, LOC104121423, LOC104121431, LOC104121432, LOC104121434, LOC104121436, LOC104121446, LOC104121448, LOC104121449, LOC104121454, LOC104121455, LOC104121460, LOC104121465, LOC104121467, LOC104121468, LOC104121474, LOC104121477, LOC104121479, LOC104121482, LOC104121485, LOC104121490,
LOC104121494, LOC104121497, LOC104121499, LOC104121502, LOC104121505, LOC104121506, LOC104121508, LOC104121515, LOC104121517, LOC104121523, LOC104121526, LOC104121528, LOC104121530, LOC104121534, LOC104121542, LOC104121543, LOC104121546, LOC104121554, LOC104121555, LOC104121562, LOC104121568, LOC104121569, LOC104121571, LOC104121574, LOC104121576,
LOC104121579, LOC104121589, LOC104121594, LOC104121610, LOC104121613, LOC104121615, LOC104121618, LOC104121630, LOC104121631, LOC104121640, LOC104121647, LOC104121668, LOC104121674, LOC104121688, LOC104121689, LOC104121692, LOC104121694, ndhK, NitoCp017, NitoCp045, petL, petN, psbD, psbE, psbF,
psbH, psbM, psbT, rpl14, rpl20, rpl22, rpl33, rps19, TRNAA-AGC, TRNAA-CGC, TRNAA-UGC, TRNAC-GCA, TRNAD-GUC, TRNAE-CUC, TRNAE-UUC, TRNAF-GAA, TRNAG-CCC, TRNAG-GCC, TRNAG-UCC, TRNAH-GUG, TRNAI-AAU, TRNAK-CUU, TRNAK-UUU, TRNAL-AAG, TRNAL-CAA,
TRNAL-CAG, TRNAL-UAA, TRNAL-UAG, TRNAM-CAU, TRNAN-GUU, TRNAP-AGG, TRNAP-UGG, TRNAQ-CUG, TRNAQ-UUG, TRNAR-ACG, TRNAR-CCG, TRNAR-CCU, TRNAR-UCG, TRNAR-UCU, TRNAS-AGA, TRNAS-CGA, TRNAS-GCU, TRNAS-UGA, TRNAT-AGU, TRNAT-GGU, TRNAT-UGU, TRNAV-AAC, TRNAV-CAC, TRNAV-UAC, TRNAW-CCA,
TRNAY-GUA, trnG, trnH, trnK, trnL, trnS, trnT
